Clusters of the STRING functional association network
Organism: Clostridioides difficile 630

Mixed, incl. TRAM domain, and Selenotransferase activity: ftsK, SelU, rimO, pgsA, cinA
Vancomycin resistance: vanR, vanS, vanG, vanY, vanTG
Signal peptidase (SPase) II, and PDZ domain: CAJ68215.1, CAJ68422.1, CAJ68778.1, CAJ69014.1, lspA, CtpB
Mixed, incl. Electron transport, and Regulation of cell cycle: rnfC, rnfD, rnfG, rnfE, rnfA, rnfB, CAJ67996.1, radC, mreB2, mreC, MreD, CAJ68001.1, minC, minD, minE, CAJ69369.1, ApbE, prdC, CAJ70169.1
Electron transport: rnfC, rnfD, rnfG, rnfE, rnfA, rnfB
Mixed, incl. Cell shape determining protein MreB, and Inosine triphosphate pyrophosphatase-like: CAJ67996.1, radC, mreB2, mreC, MreD, CAJ68001.1
Mixed, incl. Omega Transcriptional Repressor, and Ribosomal RNA adenine dimethylases: CD630_20080, CD630_20090, CAJ68893.1, ermB1, ermC, CD630_20102
Mixed, incl. GTPase HflX, and Thylakoid membrane: CAJ67621.1, hflX, CAJ67623.2, CAJ67625.1, CorA
Ribonucleoside monophosphate biosynthetic process, and One carbon pool by folate: pyrB, pyrK, pyrD, pyrE, purE, purC, purF, purG, purN, purH, purD, purL, PurC1, fhs, fchA, folD, metF, gcvH, PurH, purB, pyrC, NfnA, aspB1, gcvTPA, gcvPB, pyrD1, CAJ68968.1, CAJ68975.1, CAJ68976.2, uraA, pyrR, AdeP, glyA, glyA1, CAJ70075.1, pyrD2, CAJ70077.1, carB1, carA, carB2, carA1, pyrF, MetH, purA
Purine biosynthesis, and One carbon pool by folate: purE, purC, purF, purG, purN, purH, purD, purL, PurC1, fhs, fchA, folD, metF, gcvH, PurH, purB, gcvTPA, gcvPB, glyA, glyA1, MetH, purA
De novo IMP biosynthetic process: purE, purC, purF, purG, purN, purH, purD, purL, PurC1, PurH, purB, purA
De novo IMP biosynthetic process: purF, purG, purN, purH, purD
Tetrahydrofolate interconversion, and Glycine catabolic process: fhs, fchA, folD, metF, gcvH, gcvTPA, gcvPB, glyA, glyA1, MetH
Glycine catabolic process, and Serine hydroxymethyltransferase: gcvH, gcvTPA, gcvPB, glyA, glyA1
One carbon pool by folate: fhs, fchA, folD, metF, MetH
De novo UMP biosynthetic process, and Allantoinase activity: pyrB, pyrK, pyrD, pyrE, pyrC, NfnA, aspB1, pyrD1, CAJ68968.1, uraA, pyrR, CAJ70075.1, pyrD2, carB1, carA, carB2, carA1, pyrF
De novo UMP biosynthetic process, and Uracil phosphoribosyltransferase activity: pyrB, pyrK, pyrD, pyrE, pyrC, pyrD1, uraA, pyrR, carB1, carA, carB2, carA1, pyrF
Carbamoyl-phosphate synthase (glutamine-hydrolyzing) activity, and Amino acid binding: pyrB, pyrC, carB1, carA, carB2, carA1
Mixed, incl. Pentosyltransferase activity, and GMP biosynthetic process: guaA, CAJ67020.1, ThrS_udk, pupG, pdp, ppnP, guaD, add, ade, xpt, guaB, cdd, CAJ69424.1, hpt, apt, hpt1, upp
Pyrimidine nucleoside metabolic process, and Uracil metabolic process: ThrS_udk, pupG, pdp, cdd, upp
Purine salvage, and GMP biosynthetic process: guaA, xpt, guaB, hpt, hpt1
Mixed, incl. Pyridine nucleotide biosynthetic process, and Pantothenate metabolic process: CAJ67010.1, bioB, nadE, ppnK, npdA, CAJ68263.1, panC, panB, CAJ68379.1, ribH, ribBA, ribE, ribD, nadC, nadB, nadA, CAJ69410.1, nadD, coaBC, coaX, birA
Mixed, incl. Pantothenate metabolic process, and Riboflavin metabolism: CAJ67010.1, bioB, panC, panB, CAJ68379.1, ribH, ribBA, ribE, ribD, nadC, nadB, nadA, coaBC, coaX, birA
Quinolinate metabolic process, and Biotin synthase activity: bioB, nadC, nadB, nadA, birA
Pantothenate metabolic process, and Coenzyme A biosynthesis: CAJ67010.1, panC, panB, CAJ68379.1, coaBC, coaX
Nicotinamide nucleotide biosynthetic process: nadE, ppnK, npdA, CAJ69410.1, nadD
Mixed, incl. Histidine biosynthetic process, and Aromatic amino acid family biosynthetic process: CAJ67131.1, CAJ67132.1, hisK, CAJ67913.1, CAJ68306.1, CAJ68307.1, CAJ68308.1, CAJ68309.1, pabA, pabB, pabC, CAJ68313.1, folE, folP, folB, folK, aroF, hisZ, hisG, hisC, hisB, hisH, hisA, hisF, hisI, hisD, CAJ68701.2, CAJ68702.1, aroF1, aroB, aroA, aroC, pheA, aroE1, aroK, tyrC, CAJ68713.1, CAJ69075.1, hisC-2, aroD, CAJ69388.1, aroE2, folC
Aromatic amino acid family biosynthetic process, and Folate biosynthesis: CAJ68306.1, CAJ68307.1, CAJ68308.1, CAJ68309.1, pabA, pabB, pabC, CAJ68313.1, folE, folP, folB, folK, aroF, CAJ68701.2, CAJ68702.1, aroF1, aroB, aroA, aroC, pheA, aroE1, aroK, CAJ68713.1, aroD, aroE2, folC
Folate biosynthesis, and endo-1,4-beta-xylanase activity: CAJ68308.1, CAJ68309.1, pabA, pabB, pabC, CAJ68313.1, folE, folP, folB, folK, folC
Mixed, incl. Peptidase C26, and endo-1,4-beta-xylanase activity: CAJ68309.1, pabA, pabB, pabC, CAJ68313.1
Folic acid biosynthetic process, and GTP cyclohydrolase activity: folE, folP, folB, folK, folC
Aromatic amino acid family biosynthetic process, and CorA, cytoplasmic domain: aroF, CAJ68701.2, CAJ68702.1, aroF1, aroB, aroA, aroC, pheA, aroE1, aroK, aroD, aroE2
Chorismate metabolic process: aroB, aroA, aroC, pheA, aroE1, aroK
Histidine metabolism, and HAD-superfamily hydrolase, subfamily IB, SerB1-like: CAJ67131.1, CAJ67132.1, hisK, CAJ67913.1, hisZ, hisG, hisC, hisB, hisH, hisA, hisF, hisI, hisD, tyrC, CAJ69075.1, hisC-2, CAJ69388.1
Histidine biosynthetic process: hisZ, hisG, hisC, hisB, hisH, hisA, hisF, hisI, hisD, tyrC, hisC-2, CAJ69388.1
Histidine biosynthesis: hisB, hisH, hisA, hisF, hisI, hisD
Ribosome: rpmG, rplK, rplA, rplJ, rplL, rpsL, rpsG, fusA, tuf, rpsJ, rplC, rplD, rplW, rplB, rpsS, rplV, rpsC, rplP, rpmC, rpsQ, rplN, rplX, rplE, rpsZ, rpsH, rplF, rplR, rpsE, rpmD, rplO, CAJ66911.2, infA, rpmJ, rpsM, rpsK, rpsD, rplQ, rplM, rpsI, infC, rpmI, rplT, rpsA, rplU, rpmA, rpmF, efp, rpsP, rpsO, rpsB, rpsU, rpsT, rpmB, rpmE, rplI, rpsR, rpsF, rpmH
Mixed, incl. Cysteine and methionine metabolism, and Lysine biosynthesis: aspC, metK, asnB, glsA, pepD, hom1, pepA, dapG, aspB, glnA, metN, metI, metQ, ggt, sseA, hom2, cysK, cysE, asnB1, CAJ68518.1, cysM, CAJ68678.1, metY, metA, racX, lysA, lysC, thrC, thrB, ldh, hcp, CAJ69140.1, CAJ69267.1, CAJ69317.1, PatB1, AspD, ansB, dapF, mtnN, asnA, PatB2, CAJ69620.1, PatA, Nit, dapA1, malY, dapA2, asd, dapA3, dapB1, dapH, dapB2, murI, mdeA, luxS, dapA4
Cysteine and methionine metabolism, and Lysine biosynthesis: aspC, metK, pepD, hom1, pepA, dapG, aspB, metN, metI, metQ, ggt, sseA, hom2, cysK, cysE, CAJ68518.1, cysM, CAJ68678.1, metY, metA, lysA, lysC, thrC, thrB, ldh, CAJ69267.1, PatB1, dapF, mtnN, PatB2, CAJ69620.1, PatA, dapA1, malY, dapA2, asd, dapA3, dapB1, dapH, dapB2, mdeA, luxS, dapA4
Cysteine and methionine metabolism, and Glutathione metabolism: aspC, metK, pepD, pepA, aspB, metN, metI, metQ, ggt, sseA, cysK, cysE, CAJ68518.1, cysM, metY, metA, ldh, CAJ69267.1, PatB1, mtnN, PatB2, CAJ69620.1, PatA, malY, mdeA, luxS
